# Protein export - Thermosulfurimonas marina
KEGG pathway tmai03060
Organism: Thermosulfurimonas marina (Prokaryotes > Bacteria > Thermodesulfobacteriota > Thermosulfurimonas)
Derived from the reference map by orthology, which does not show that the pathway is active here.
Class: Genetic Information Processing > Folding, sorting and degradation

Genes:
- secY (FVE67_02430): preprotein translocase subunit SecY [K03076]
- secE (FVE67_03010): preprotein translocase subunit SecE [K03073]
- secG (FVE67_00195): preprotein translocase subunit SecG [K03075]
- secD (FVE67_00515): protein translocase subunit SecD [K12257]
- yajC (FVE67_01570): preprotein translocase subunit YajC [K03210]
- yidC (FVE67_03205): membrane protein insertase YidC [K03217]
- secA (FVE67_05815): preprotein translocase subunit SecA [K03070; EC 7.4.2.8]
- FVE67_01975: signal recognition particle protein [K03106; EC 3.6.5.4]
- ftsY (FVE67_04140): signal recognition particle-docking protein FtsY [K03110]
- FVE67_07925: twin-arginine translocase TatA/TatE family subunit [K03116]
- FVE67_08885: twin-arginine translocase TatA/TatE family subunit [K03116]
- tatC (FVE67_07930): twin-arginine translocase subunit TatC [K03118]
- FVE67_08660: preprotein translocase subunit TatC [K03118]
- tatC (FVE67_08815): twin-arginine translocase subunit TatC [K03118]
- lepB (FVE67_01625): signal peptidase I [K03100; EC 3.4.21.89]
- lspA (FVE67_04325): signal peptidase II [K03101; EC 3.4.23.36]
